Pathway: Pantothenate and CoA biosynthesis - Iamia majanohamensis
KEGG pathway ima00770
Organism: Iamia majanohamensis (Prokaryotes > Bacteria > Actinomycetota > Iamia)
Derived from the reference map by orthology, which does not show that the pathway is active here.
Class: Metabolism > Metabolism of cofactors and vitamins

## Pantothenate biosynthesis, valine/L-aspartate => pantothenate (module M00119, complete in this genome)
1) L-Valine <=> 3-Methyl-2-oxobutanoic acid. L-Valine + 2-Oxoglutarate <=> 3-Methyl-2-oxobutanoic acid + L-Glutamate (R01214, EC 2.6.1.42). Catalysed by branched-chain amino acid aminotransferase: PO878_07640, PO878_17730.
2) 3-Methyl-2-oxobutanoic acid => 2-Dehydropantoate. 5,10-Methylenetetrahydrofolate + 3-Methyl-2-oxobutanoic acid + H2O <=> Tetrahydrofolate + 2-Dehydropantoate (R01226, EC 2.1.2.11). Catalysed by 3-methyl-2-oxobutanoate hydroxymethyltransferase: panB (PO878_21555).
3) 2-Dehydropantoate <=> (R)-Pantoate. (R)-Pantoate + NADP+ <=> 2-Dehydropantoate + NADPH + H+ (R02472, EC 1.1.1.169). Catalysed by 2-dehydropantoate 2-reductase: PO878_16260.
4) New starting compound: L-Aspartate => beta-Alanine. L-Aspartate <=> beta-Alanine + CO2 (R00489, EC 4.1.1.11). Catalysed by aspartate 1-decarboxylase: PO878_18325.
5) (R)-Pantoate + beta-Alanine => Pantothenate. ATP + (R)-Pantoate + beta-Alanine <=> AMP + Diphosphate + Pantothenate (R02473, EC 6.3.2.1). Catalysed by pantoate--beta-alanine ligase: panC (PO878_18330).

## Coenzyme A biosynthesis, pantothenate => CoA (module M00120, complete in this genome)
1) Pantothenate => D-4'-Phosphopantothenate. ATP + Pantothenate <=> ADP + D-4'-Phosphopantothenate (R03018, EC 2.7.1.33). Catalysed by type III pantothenate kinase: PO878_03320.
2) D-4'-Phosphopantothenate => (R)-4'-Phosphopantothenoyl-L-cysteine. CTP + D-4'-Phosphopantothenate + L-Cysteine <=> CMP + Diphosphate + (R)-4'-Phosphopantothenoyl-L-cysteine (R04231, EC 6.3.2.5). Catalysed by phosphopantothenoylcysteine decarboxylase / phosphopantothenate---cysteine ligase: coaBC (PO878_11640).
3) (R)-4'-Phosphopantothenoyl-L-cysteine => Pantetheine 4'-phosphate. (R)-4'-Phosphopantothenoyl-L-cysteine <=> Pantetheine 4'-phosphate + CO2 (R03269, EC 4.1.1.36). Catalysed by phosphopantothenoylcysteine decarboxylase / phosphopantothenate---cysteine ligase: coaBC.
4) Pantetheine 4'-phosphate <=> Dephospho-CoA. ATP + Pantetheine 4'-phosphate <=> Diphosphate + Dephospho-CoA (R03035, EC 2.7.7.3). Catalysed by pantetheine-phosphate adenylyltransferase: coaD (PO878_06610).
5) Dephospho-CoA => CoA. ATP + Dephospho-CoA <=> ADP + CoA (R00130, EC 2.7.1.24). Catalysed by dephospho-CoA kinase: coaE (PO878_10075).

## Further reactions
* 3-Aminopropanal => beta-Alanine. 3-Aminopropanal + NAD+ + H2O <=> beta-Alanine + NADH + H+ (R00904, EC 1.2.1.3). Catalysed by aldehyde dehydrogenase (NAD+): PO878_01870, PO878_10675, PO878_15985, PO878_16605.
* CoA + Apo-[acyl-carrier protein] => Acyl-carrier protein + Adenosine 3',5'-bisphosphate. CoA + Apo-[acyl-carrier protein] <=> Adenosine 3',5'-bisphosphate + Acyl-carrier protein (R01625, EC 2.7.8.7). Catalysed by holo-[acyl-carrier protein] synthase: PO878_19220.
* Pyruvate => (S)-2-Acetolactate. (S)-2-Acetolactate + CO2 <=> 2 Pyruvate (R00226, EC 2.2.1.6). Catalysed by acetolactate synthase I/II/III large subunit: PO878_21585; acetolactate synthase I/III small subunit: ilvN (PO878_17885).
* (S)-2-Acetolactate => (R)-2,3-Dihydroxy-3-methylbutanoate. (R)-2,3-Dihydroxy-3-methylbutanoate + NADP+ <=> (S)-2-Acetolactate + NADPH + H+ (R04439, EC 1.1.1.86). Catalysed by ketol-acid reductoisomerase: ilvC (PO878_17880).
* (R)-2,3-Dihydroxy-3-methylbutanoate => 3-Methyl-2-oxobutanoic acid. (R)-2,3-Dihydroxy-3-methylbutanoate <=> 3-Methyl-2-oxobutanoic acid + H2O (R04441, EC 4.2.1.9). Catalysed by dihydroxy-acid dehydratase: ilvD (PO878_05520).
* 5,6-Dihydrouracil => 3-Ureidopropionate. 5,6-Dihydrouracil + H2O <=> 3-Ureidopropionate (R02269, EC 3.5.2.2). Catalysed by dihydropyrimidinase: hydA (PO878_02960).
* 3-Ureidopropionate => beta-Alanine. 3-Ureidopropionate + H2O <=> beta-Alanine + CO2 + Ammonia (R00905, EC 3.5.1.6). Catalysed by beta-ureidopropionase / N-carbamoyl-L-amino-acid hydrolase: PO878_02830.
* Pantetheine => Pantetheine 4'-phosphate. ATP + Pantetheine <=> ADP + Pantetheine 4'-phosphate (R02971, EC 2.7.1.33). Catalysed by type III pantothenate kinase: PO878_03320.
* N-((R)-Pantothenoyl)-L-cysteine => (R)-4'-Phosphopantothenoyl-L-cysteine. ATP + N-((R)-Pantothenoyl)-L-cysteine <=> ADP + (R)-4'-Phosphopantothenoyl-L-cysteine (R04391, EC 2.7.1.33). Catalysed by type III pantothenate kinase: PO878_03320.

## Modules complete in this genome
* Valine/isoleucine biosynthesis, pyruvate => valine / 2-oxobutanoate => isoleucine (M00019)
* Pantothenate biosynthesis, valine/L-aspartate => pantothenate (M00119)
* Coenzyme A biosynthesis, pantothenate => CoA (M00120)
